UMP biosynthesis via salvage pathway in Phytopseudomonas flavescens

Class: Pyrimidine metabolism. Proteins placed by automatic annotation (unreviewed entries).

Sub-pathway: UMP from uracil
Step 1 of 1: uracil phosphoribosyltransferase (EC 2.4.2.9). Genes: upp (FHR27_003090, A0A7Z0BPY6)
  UMP + diphosphate = 5-phospho-alpha-D-ribose 1-diphosphate + uracil [RHEA:13017]
